Cationic antimicrobial peptide (CAMP) resistance - Cobetia amphilecti
KEGG pathway camh01503
Organism: Cobetia amphilecti (Prokaryotes > Bacteria > other Gammaproteobacteria > Cobetia)
Projected from a reference pathway through KEGG orthologs, so not all of it need apply to this organism.
Class: Human Diseases > Drug resistance: antimicrobial

Interactions and regulation (reference wiring, genes placed by orthology)
* Key: -> activation, -| inhibition, => induced expression, =| repressed expression, --- binding, -+- dissociation, ..> indirect effect, -/- lost interaction, ... state change.
* LCW13_04875 [acrA] --- LCW13_04870 [acrB]
* the complex of LCW13_04875 [acrA] + LCW13_04870 [acrB] --- LCW13_13060 [tolC]
* lpxA -> KDO2-lipid A

Genes
* LCW13_05440: N-acetylmuramoyl-L-alanine amidase [K01448; EC 3.5.1.28]
* LCW13_04730: DegQ family serine endoprotease [K04771; EC 3.4.21.107]
* LCW13_00615: thiol:disulfide interchange protein DsbA/DsbL [K03673; EC 1.8.4.15]
* LCW13_04875: efflux RND transporter periplasmic adaptor subunit [K03585]
* LCW13_04870: efflux RND transporter permease subunit [K18138]
* LCW13_13060: TolC family outer membrane protein [K12340]
* lpxA (LCW13_15530): acyl-ACP--UDP-N-acetylglucosamine O-acyltransferase [K00677; EC 2.3.1.129]
